Pyridoxal 5'-phosphate biosynthesis in Segatella buccae ATCC 33574

Class: Cofactor biosynthesis. Proteins placed by automatic annotation (unreviewed entries).

Member: pyridoxal 5'-phosphate synthase (glutamine hydrolyzing) (EC 4.3.3.6). Genes: pdxS (HMPREF6485_0897, E6K5Q5)
  aldehydo-D-ribose 5-phosphate + D-glyceraldehyde 3-phosphate + L-glutamine = pyridoxal 5'-phosphate + L-glutamate + phosphate + 3 H2O + H(+) [RHEA:31507]
Member: pyridoxal 5'-phosphate synthase (glutamine hydrolyzing) (EC 4.3.3.6); glutaminase (EC 3.5.1.2). Genes: pdxT (HMPREF6485_0896, E6K5Q4)
  aldehydo-D-ribose 5-phosphate + D-glyceraldehyde 3-phosphate + L-glutamine = pyridoxal 5'-phosphate + L-glutamate + phosphate + 3 H2O + H(+) [RHEA:31507]
  L-glutamine + H2O = L-glutamate + NH4(+) [RHEA:15889]
